Organism: Halococcoides cellulosivorans. Proteins placed by automatic annotation (unreviewed entries).

Sub-pathway: L-threonine from L-aspartate
Step 1 of 5: aspartate kinase (EC 2.7.2.4). Genes: HARCEL1_01665 (A0A2R4WYB0)
  L-aspartate + ATP = 4-phospho-L-aspartate + ADP [RHEA:23776]
Step 4 of 5: homoserine kinase (EC 2.7.1.39). Genes: thrB (HARCEL1_02740, A0A2R4WYV7)
  L-homoserine + ATP = O-phospho-L-homoserine + ADP + H(+) [RHEA:13985]
Step 5 of 5: threonine synthase (EC 4.2.3.1). Genes: HARCEL1_00020 (A0A2R4WXF9)
  O-phospho-L-homoserine + H2O = L-threonine + phosphate [RHEA:10840]

Not placed at a step:
Other members. Genes: HARCEL1_03585 (A0A2R4WZ94)

Pathway: L-threonine biosynthesis (amino-acid biosynthesis) in Halococcoides cellulosivorans.
